Tetrahydrofolate biosynthesis in Paraurantiacibacter namhicola

Class: Cofactor biosynthesis. Proteins placed by automatic annotation (unreviewed entries).

Sub-pathway: 5,6,7,8-tetrahydrofolate from 7,8-dihydrofolate
Step 1 of 1: dihydrofolate reductase (EC 1.5.1.3). Genes: dhfrIII (A6F65_00344, A0A1C7D5D7)
  (6S)-5,6,7,8-tetrahydrofolate + NADP(+) = 7,8-dihydrofolate + NADPH + H(+) [RHEA:15009]

Not placed at a step:
Other members. Genes: folK (A6F65_00801, A0A1C7D6N1)
